UMP biosynthesis via salvage pathway in Reinekea blandensis MED297

Class: Pyrimidine metabolism. Proteins placed by automatic annotation (unreviewed entries).

Sub-pathway: UMP from uracil
Step 1 of 1: uracil phosphoribosyltransferase (EC 2.4.2.9). Genes: upp (MED297_01640, A4BBZ8)
  UMP + diphosphate = 5-phospho-alpha-D-ribose 1-diphosphate + uracil [RHEA:13017]

Sub-pathway: UMP from uridine
Step 1 of 1: uridine/cytidine kinase (EC 2.7.1.48). Genes: udk (MED297_10211, A4BAC0)
  cytidine + ATP = CMP + ADP + H(+) [RHEA:24674]
  uridine + ATP = UMP + ADP + H(+) [RHEA:16825]
